Lipid A biosynthesis in Hoylesella buccalis FDAARGOS 1588

Genome GCF_020735565.1 (Bacteroidota); 9 of 9 orthologous groups present.

- LpxA, Acyl-[acyl carrier protein]--UDP-N-acetylglucosamine O-acyltransferase (COG1043; EC 2.3.1.129): LK429_RS09870 (WP_227960694.1, 260 aa), LK429_RS11115 (WP_227205187.1, 256 aa)
- LpxC, UDP-3-O-acyl-N-acetylglucosamine deacetylase (COG0774; EC 3.5.1.108): LK429_RS11120 (WP_227205185.1, 463 aa)
- LpxD, UDP-3-O-[3-hydroxymyristoyl] glucosamine N-acyltransferase (COG1044; EC 2.3.1.191): LK429_RS11125 (WP_227205182.1, 345 aa)
- LpxB, Lipid A disaccharide synthetase (COG0763; EC 2.4.1.182): LK429_RS01980 (WP_227961586.1, 382 aa)
- LpxK, Tetraacyldisaccharide-1-P 4'-kinase (Lipid A 4'-kinase) (COG1663; EC 2.7.1.130): LK429_RS11720 (WP_227207547.1, 392 aa)
- KdsA, 3-deoxy-D-manno-octulosonic acid (KDO) 8-phosphate synthase (COG2877; EC 2.5.1.55): LK429_RS08300 (WP_227960411.1, 251 aa)
- KdsB, CMP-2-keto-3-deoxyoctulosonic acid synthetase (COG1212; EC 2.7.7.38): LK429_RS11970 (WP_227207241.1, 250 aa)
- KdtA, 3-deoxy-D-manno-octulosonic-acid transferase (COG1519; EC 2.4.99.12;EC 2.4.99.13): LK429_RS03335 (WP_227961821.1, 405 aa)
- LpxP, Palmitoleoyl-ACP: Kdo2-lipid-IV acyltransferase (COG1560; EC 2.3.1.242): LK429_RS03540 (WP_227961867.1, 323 aa)
